AGORA2 Prevotella brevis ATCC 19188: Citric acid cycle
Organism: Prevotella brevis ATCC 19188
12 reactions and 12 genes.
Reactions are grouped by the subsystem they have in other AGORA2 strains.

1. Oxaloacetate synthase, reversible (OAASr), EC 2.3.3.1, 2.3.3.3, 4.1.3.7
   Citrate + CoA + H+ ⇌ Acetyl-CoA + H2O + Oxaloacetate  (cytoplasm)
   Genes: g.242253.CDS.1900
   MetaNetX MNXR1298

2. Malate Dehydrogenase (MDH), EC 1.1.1.299, 1.1.1.37
   L-malate + NAD+ ⇌ H+ + NADH + Oxaloacetate  (cytoplasm)
   Genes: g.242253.CDS.1300 or g.242253.CDS.1300
   Rhea 21435; KEGG R00342; MetaNetX MNXR101439

3. ITP oxaloacetate carboxy lyase adding ITP phosphoenolpyruvate forming, irreversible (OAACLi)
   ITP(3-) + Oxaloacetate → CO2 + IDP(3-) + Phosphoenolpyruvate  (cytoplasm)
   Genes: g.242253.CDS.781

4. phosphoenolpyruvate carboxykinase (PPCKr), EC 4.1.1.49
   ATP + Oxaloacetate ⇌ ADP + CO2 + Phosphoenolpyruvate  (cytoplasm)
   Genes: g.242253.CDS.1147
   MetaNetX MNXR4383

5. 2-oxoglutarate synthase (rev) (OOR2r), EC 1.2.7.3
   CO2 + Reduced ferredoxin + Succinyl-CoA ⇌ 2-Oxoglutarate + CoA + Oxidized ferredoxin + H+  (cytoplasm)
   Genes: g.242253.CDS.265 or g.242253.CDS.512 or g.242253.CDS.273 or g.242253.CDS.170 or g.242253.CDS.398
   MetaNetX MNXR84838

6. succinate dehyrdogenase (SUCD4), EC 1.3.99.1
   FADH2 + Ubiquinone-8 ⇌ FAD + Ubiquinol-8  (cytoplasm)
   Genes: g.242253.CDS.2013 and g.242253.CDS.2306
   MetaNetX MNXR84240

7. fumarate reductase (FRD2), EC 1.3.99.1
   Fumarate + Menaquinol 8 → Menaquinone 8 + Succinate  (cytoplasm)
   Genes: g.242253.CDS.2306 or (g.242253.CDS.2306 and g.242253.CDS.2013)
   MetaNetX MNXR26704

8. succinate dehydrogenase (SUCD1), EC 1.3.5.2
   FAD + Succinate ⇌ FADH2 + Fumarate  (cytoplasm)
   Genes: unknown gene and g.242253.CDS.2306 and g.242253.CDS.2013
   MetaNetX MNXR82874

9. fumarate reductase (FRD3), EC 1.3.99.1
   2-Demethylmenaquinol 8 + Fumarate → 2-Demethylmenaquinone 8 + Succinate  (cytoplasm)
   Genes: g.242253.CDS.2306 or (g.242253.CDS.2013 and g.242253.CDS.2306)
   MetaNetX MNXR69006

10. succinate dehydrogenase (irreversible) (SUCDi), EC 1.3.5.2
   Ubiquinone-8 + Succinate → Fumarate + Ubiquinol-8  (cytoplasm)
   Genes: g.242253.CDS.2306 or (g.242253.CDS.2306 and g.242253.CDS.2013)
   MetaNetX MNXR69008

11. fumarate reductase (FRD7), EC 1.3.99.1
   Fumarate + Ubiquinol-8 → Ubiquinone-8 + Succinate  (cytoplasm)

12. Fumarase (FUM), EC 4.2.1.2
   Fumarate + H2O ⇌ L-malate  (cytoplasm)
   Genes: g.242253.CDS.596
   Rhea 12463; KEGG R01082; MetaNetX MNXR99705